Siroheme biosynthesis in Halorhabdus tiamatea SARL4B

Class: Porphyrin-containing compound metabolism. Proteins placed by automatic annotation (unreviewed entries).

Sub-pathway: sirohydrochlorin from precorrin-2
Step 1 of 1: precorrin-2 dehydrogenase (EC 1.3.1.76). Genes: HTIA_1355 (F7PK30)
  precorrin-2 + NAD(+) = sirohydrochlorin + NADH + 2 H(+) [RHEA:15613]
